Lysine biosynthesis - Xanthomonas euvesicatoria pv. citrumelo F1
KEGG pathway xax00300
Organism: Xanthomonas euvesicatoria pv. citrumelo F1 (Prokaryotes > Bacteria > other Gammaproteobacteria > Xanthomonas)
The steps and any description are KEGG's general ones. This genome's genes are matched to them by orthology.
Class: Metabolism > Amino acid metabolism

Lysine biosynthesis, succinyl-DAP pathway, aspartate => lysine (module M00016, complete in this genome):
1) L-Aspartate => 4-Phospho-L-aspartate. ATP + L-Aspartate <=> ADP + 4-Phospho-L-aspartate (R00480, EC 2.7.2.4). Catalysed by bifunctional aspartokinase / homoserine dehydrogenase 1: thrA (XACM_1846); bifunctional diaminopimelate decarboxylase / aspartate kinase: lysA (XACM_2843).
2) 4-Phospho-L-aspartate => L-Aspartate 4-semialdehyde. L-Aspartate 4-semialdehyde + Orthophosphate + NADP+ <=> 4-Phospho-L-aspartate + NADPH + H+ (R02291, EC 1.2.1.11). Catalysed by aspartate-semialdehyde dehydrogenase: asd (XACM_2664).
3) L-Aspartate 4-semialdehyde => (2S,4S)-4-Hydroxy-2,3,4,5-tetrahydrodipicolinate. L-Aspartate 4-semialdehyde + Pyruvate <=> (2S,4S)-4-Hydroxy-2,3,4,5-tetrahydrodipicolinate + H2O (R10147, EC 4.3.3.7). Catalysed by 4-hydroxy-tetrahydrodipicolinate synthase: dapA (XACM_1782).
4) (2S,4S)-4-Hydroxy-2,3,4,5-tetrahydrodipicolinate => 2,3,4,5-Tetrahydrodipicolinate. 2,3,4,5-Tetrahydrodipicolinate + NAD+ + H2O <=> (2S,4S)-4-Hydroxy-2,3,4,5-tetrahydrodipicolinate + NADH + H+ (R04198, EC 1.17.1.8). Catalysed by 4-hydroxy-tetrahydrodipicolinate reductase: dapB (XACM_1887). Alternatively: 2,3,4,5-Tetrahydrodipicolinate + NADP+ + H2O <=> (2S,4S)-4-Hydroxy-2,3,4,5-tetrahydrodipicolinate + NADPH + H+ (R04199, EC 1.17.1.8). Catalysed by 4-hydroxy-tetrahydrodipicolinate reductase: dapB.
5) 2,3,4,5-Tetrahydrodipicolinate => N-Succinyl-2-L-amino-6-oxoheptanedioate. Succinyl-CoA + 2,3,4,5-Tetrahydrodipicolinate + H2O <=> CoA + N-Succinyl-2-L-amino-6-oxoheptanedioate (R04365, EC 2.3.1.117). Catalysed by 2,3,4,5-tetrahydropyridine-2,6-dicarboxylate N-succinyltransferase: dapD (XACM_1419).
6) N-Succinyl-2-L-amino-6-oxoheptanedioate <=> N-Succinyl-LL-2,6-diaminoheptanedioate. N-Succinyl-LL-2,6-diaminoheptanedioate + 2-Oxoglutarate <=> N-Succinyl-2-L-amino-6-oxoheptanedioate + L-Glutamate (R04475, EC 2.6.1.17). Catalysed by acetylornithine/N-succinyldiaminopimelate aminotransferase: argD (XACM_3316).
7) N-Succinyl-LL-2,6-diaminoheptanedioate => LL-2,6-Diaminoheptanedioate. N-Succinyl-LL-2,6-diaminoheptanedioate + H2O <=> Succinate + LL-2,6-Diaminoheptanedioate (R02734, EC 3.5.1.18). Catalysed by succinyl-diaminopimelate desuccinylase: dapE (XACM_1421).
8) LL-2,6-Diaminoheptanedioate <=> meso-2,6-Diaminoheptanedioate (R02735, EC 5.1.1.7). Catalysed by diaminopimelate epimerase: dapF (XACM_0635).
9) meso-2,6-Diaminoheptanedioate => L-Lysine. meso-2,6-Diaminoheptanedioate <=> L-Lysine + CO2 (R00451, EC 4.1.1.20). Catalysed by diaminopimelate decarboxylase: XACM_3097; bifunctional diaminopimelate decarboxylase / aspartate kinase: lysA.

Further reactions:
* 2-Oxoadipate <=> L-2-Aminoadipate. L-2-Aminoadipate + 2-Oxoglutarate <=> 2-Oxoadipate + L-Glutamate (R01939, EC 2.6.1.39). Catalysed by 2-aminoadipate transaminase: XACM_1885.
* meso-2,6-Diaminoheptanedioate => UDP-N-acetylmuramoyl-L-alanyl-gamma-D-glutamyl-meso-2,6-diaminopimelate. ATP + UDP-N-acetylmuramoyl-L-alanyl-D-glutamate + meso-2,6-Diaminoheptanedioate <=> ADP + Orthophosphate + UDP-N-acetylmuramoyl-L-alanyl-gamma-D-glutamyl-meso-2,6-diaminopimelate (R02788, EC 6.3.2.13). Catalysed by UDP-N-acetylmuramoyl-L-alanyl-D-glutamate--2,6-diaminopimelate ligase: murE (XACM_0771).
* UDP-N-acetylmuramoyl-L-alanyl-gamma-D-glutamyl-meso-2,6-diaminopimelate => UDP-N-acetylmuramoyl-L-alanyl-D-glutamyl-6-carboxy-L-lysyl-D-alanyl-D-alanine. ATP + UDP-N-acetylmuramoyl-L-alanyl-gamma-D-glutamyl-meso-2,6-diaminopimelate + D-Alanyl-D-alanine <=> ADP + Orthophosphate + UDP-N-acetylmuramoyl-L-alanyl-D-glutamyl-6-carboxy-L-lysyl-D-alanyl-D-alanine (R04617, EC 6.3.2.10). Catalysed by UDP-N-acetylmuramoyl-tripeptide--D-alanyl-D-alanine ligase: murF (XACM_0772).
* L-Homoserine <=> L-Aspartate 4-semialdehyde. L-Homoserine + NAD+ <=> L-Aspartate 4-semialdehyde + NADH + H+ (R01773, EC 1.1.1.3). Catalysed by homoserine dehydrogenase: metL (XACM_2960); bifunctional aspartokinase / homoserine dehydrogenase 1: thrA.
* L-Homoserine <=> L-Aspartate 4-semialdehyde. L-Homoserine + NADP+ <=> L-Aspartate 4-semialdehyde + NADPH + H+ (R01775, EC 1.1.1.3). Catalysed by homoserine dehydrogenase: metL; bifunctional aspartokinase / homoserine dehydrogenase 1: thrA.

Modules complete in this genome:
* Lysine biosynthesis, succinyl-DAP pathway, aspartate => lysine (M00016)
